Transport, extracellular in Coprococcus eutactus ERR1022301
Subsystem of AGORA2 Coprococcus eutactus ERR1022301, a genome-scale metabolic model of Coprococcus eutactus ERR1022301, version 2.01. It holds 112 reactions and 88 genes.

- N-acetyl-D-glucosamine [extracellular space] + Phosphoenolpyruvate [cytosol] -> N-acetyl-D-glucosamine 6-phosphate(2-) [cytosol] + Pyruvate [cytosol]. N-Acetyl-D-glucosamine transport via PEP:Pyr PTS (EC 2.7.1.69), encoded by ERR1022301.contigs.RAST.CDS.1613 and ERR1022301.contigs.RAST.CDS.1614 and unknown genes.
- Acetate [extracellular space] <-> Acetate [cytosol]. acetate transporter, no gene assigned.
- Adenosylcobalamin [extracellular space] + ATP [cytosol] + H2O [cytosol] -> Adenosylcobalamin [cytosol] + ADP [cytosol] + H+ [cytosol] + phosphate [cytosol]. Adenosylcobalamin transport via ABC system, encoded by unknown gene and ERR1022301.contigs.RAST.CDS.1573 and unknown gene.
- L-alanyl-L-aspartate [extracellular space] + ATP [cytosol] + H2O [cytosol] -> ADP [cytosol] + L-alanyl-L-aspartate [cytosol] + H+ [cytosol] + phosphate [cytosol]. L-alanyl-L-aspartate transport via ABC system, encoded by ERR1022301.contigs.RAST.CDS.560 or (ERR1022301.contigs.RAST.CDS.559 or ERR1022301.contigs.RAST.CDS.1913) or (ERR1022301.contigs.RAST.CDS.556 or ERR1022301.contigs.RAST.CDS.2040 or ERR1022301.contigs.RAST.CDS.2041).
- L-alanyl-L-glutamine [extracellular space] + ATP [cytosol] + H2O [cytosol] -> ADP [cytosol] + L-alanyl-L-glutamine [cytosol] + H+ [cytosol] + phosphate [cytosol]. L-alanyl-L-glutamine transport via ABC system, encoded by ERR1022301.contigs.RAST.CDS.560 or (ERR1022301.contigs.RAST.CDS.559 or ERR1022301.contigs.RAST.CDS.1913) or (ERR1022301.contigs.RAST.CDS.2041 or ERR1022301.contigs.RAST.CDS.2040 or ERR1022301.contigs.RAST.CDS.556).
- L-alanyl-L-glutamate [extracellular space] + ATP [cytosol] + H2O [cytosol] -> ADP [cytosol] + L-alanyl-L-glutamate [cytosol] + H+ [cytosol] + phosphate [cytosol]. L-alanyl-L-glutamate transport via ABC system, encoded by ERR1022301.contigs.RAST.CDS.560 or (ERR1022301.contigs.RAST.CDS.1913 or ERR1022301.contigs.RAST.CDS.559) or (ERR1022301.contigs.RAST.CDS.556 or ERR1022301.contigs.RAST.CDS.2040 or ERR1022301.contigs.RAST.CDS.2041).
- L-alanylglycine [extracellular space] + ATP [cytosol] + H2O [cytosol] -> ADP [cytosol] + L-alanylglycine [cytosol] + H+ [cytosol] + phosphate [cytosol]. L-alanylglycine transport via ABC system, encoded by ERR1022301.contigs.RAST.CDS.560 or (ERR1022301.contigs.RAST.CDS.559 or ERR1022301.contigs.RAST.CDS.1913) or (ERR1022301.contigs.RAST.CDS.556 or ERR1022301.contigs.RAST.CDS.2040 or ERR1022301.contigs.RAST.CDS.2041).
- L-alanyl-L-histidine [extracellular space] + ATP [cytosol] + H2O [cytosol] -> ADP [cytosol] + L-alanyl-L-histidine [cytosol] + H+ [cytosol] + phosphate [cytosol]. L-alanyl-L-histidine transport via ABC system, encoded by ERR1022301.contigs.RAST.CDS.560 or (ERR1022301.contigs.RAST.CDS.1913 or ERR1022301.contigs.RAST.CDS.559) or (ERR1022301.contigs.RAST.CDS.2041 or ERR1022301.contigs.RAST.CDS.556 or ERR1022301.contigs.RAST.CDS.2040).
- L-alanyl-L-leucine [extracellular space] + ATP [cytosol] + H2O [cytosol] -> ADP [cytosol] + L-alanyl-L-leucine [cytosol] + H+ [cytosol] + phosphate [cytosol]. L-alanyl-L-leucine transport via ABC system, encoded by ERR1022301.contigs.RAST.CDS.560 or (ERR1022301.contigs.RAST.CDS.1913 or ERR1022301.contigs.RAST.CDS.559) or (ERR1022301.contigs.RAST.CDS.556 or ERR1022301.contigs.RAST.CDS.2040 or ERR1022301.contigs.RAST.CDS.2041).
- L-alanyl-L-threonine [extracellular space] + ATP [cytosol] + H2O [cytosol] -> ADP [cytosol] + L-alanyl-L-threonine [cytosol] + H+ [cytosol] + phosphate [cytosol]. L-alanyl-L-threonine transport via ABC system, encoded by ERR1022301.contigs.RAST.CDS.560 or (ERR1022301.contigs.RAST.CDS.559 or ERR1022301.contigs.RAST.CDS.1913) or (ERR1022301.contigs.RAST.CDS.2041 or ERR1022301.contigs.RAST.CDS.2040 or ERR1022301.contigs.RAST.CDS.556).
- L-alanine [extracellular space] + H+ [extracellular space] <-> L-alanine [cytosol] + H+ [cytosol]. L-Alanine Reversible Transport via Proton Symport, no gene assigned.
- Arbutin [extracellular space] + Phosphoenolpyruvate [cytosol] -> Arbutin 6-phosphate [cytosol] + Pyruvate [cytosol]. arbutin transport via PEP:Pyr PTS, encoded by unknown gene and ERR1022301.contigs.RAST.CDS.1614 and ERR1022301.contigs.RAST.CDS.1613 and unknown genes.
- L-arabinose [extracellular space] + ATP [cytosol] + H2O [cytosol] -> ADP [cytosol] + L-arabinose [cytosol] + H+ [cytosol] + phosphate [cytosol]. L-arabinose transport via ABC system (EC 3.6.3.17), encoded by (ERR1022301.contigs.RAST.CDS.927 and ERR1022301.contigs.RAST.CDS.1813 and (ERR1022301.contigs.RAST.CDS.402 or ERR1022301.contigs.RAST.CDS.1812)) or (ERR1022301.contigs.RAST.CDS.2194 or ERR1022301.contigs.RAST.CDS.22).
- ATP [cytosol] + Biotin [extracellular space] + H2O [cytosol] -> ADP [cytosol] + Biotin [cytosol] + H+ [cytosol] + phosphate [cytosol]. Biotin transport via ABC system, encoded by ERR1022301.contigs.RAST.CDS.2110.
- Butyrate [extracellular space] + H+ [extracellular space] <-> Butyrate [cytosol] + H+ [cytosol]. Butyrate Transport via Proton Symport, Reversible, no gene assigned.
- calcium(2+) [extracellular space] + H+ [cytosol] -> calcium(2+) [cytosol] + H+ [extracellular space]. Calcium transport via proton antiport, irreversible, no gene assigned.
- ATP [cytosol] + Cob(I)alamin [extracellular space] + H2O [cytosol] -> ADP [cytosol] + Cob(I)alamin [cytosol] + H+ [cytosol] + phosphate [cytosol]. Cob(1)alamin transport via ABC system (EC 3.6.3.33), encoded by unknown genes and ERR1022301.contigs.RAST.CDS.1573 and unknown gene.
- ATP [cytosol] + Cob(II)alamin [extracellular space] + H2O [cytosol] -> ADP [cytosol] + Cob(II)alamin [cytosol] + H+ [cytosol] + phosphate [cytosol]. Cob(II)alamin transport via ABC system, encoded by unknown genes and ERR1022301.contigs.RAST.CDS.1573.
- ATP [cytosol] + Cadmium [cytosol] + H2O [cytosol] -> ADP [cytosol] + Cadmium [extracellular space] + H+ [cytosol] + phosphate [cytosol]. cadmium transport out via ABC system (EC 3.6.3.3, 3.6.3.46), encoded by ERR1022301.contigs.RAST.CDS.1183 or ERR1022301.contigs.RAST.CDS.1829 or ERR1022301.contigs.RAST.CDS.2582.
- ATP [cytosol] + cellobiose [extracellular space] + H2O [cytosol] -> ADP [cytosol] + cellobiose [cytosol] + H+ [cytosol] + phosphate [cytosol]. Cellobiose transport via ATP transporter, no gene assigned.
- ATP [cytosol] + L-cysteinylglycine [extracellular space] + H2O [cytosol] -> ADP [cytosol] + L-cysteinylglycine [cytosol] + H+ [cytosol] + phosphate [cytosol]. L-cysteinylglycine transport via ABC system, encoded by ERR1022301.contigs.RAST.CDS.560 or (ERR1022301.contigs.RAST.CDS.559 or ERR1022301.contigs.RAST.CDS.1913) or (ERR1022301.contigs.RAST.CDS.2041 or ERR1022301.contigs.RAST.CDS.556 or ERR1022301.contigs.RAST.CDS.2040).
- CO2 [extracellular space] <-> CO2 [cytosol]. CO2 Transporter via Diffusion, no gene assigned.
- Co2+ [cytosol] <-> Co2+ [extracellular space]. cobalt transport in/out via permease (no H+), encoded by ERR1022301.contigs.RAST.CDS.2671.
- chromate [cytosol] + H+ [extracellular space] <-> chromate [extracellular space] + H+ [cytosol]. chromate transport out via proton antiport, encoded by ERR1022301.contigs.RAST.CDS.2222 or ERR1022301.contigs.RAST.CDS.2223.
- meso-2,6-Diaminoheptanedioate [extracellular space] + ATP [cytosol] + H2O [cytosol] -> meso-2,6-Diaminoheptanedioate [cytosol] + ADP [cytosol] + H+ [cytosol] + phosphate [cytosol]. M-diaminopimelic acid ABC transport, no gene assigned.
- ATP [cytosol] + 2-deoxy-D-ribose [extracellular space] + H2O [cytosol] -> ADP [cytosol] + 2-deoxy-D-ribose [cytosol] + H+ [cytosol] + phosphate [cytosol]. Deoxyribose transport via ABC system, encoded by unknown gene and ERR1022301.contigs.RAST.CDS.333 and unknown gene and ERR1022301.contigs.RAST.CDS.332.
- H+ [extracellular space] + D-lactate [extracellular space] <-> H+ [cytosol] + D-lactate [cytosol]. D-Lactate Transport via Proton Symport, no gene assigned.
- ATP [cytosol] + Fe2+ [extracellular space] + H2O [cytosol] -> ADP [cytosol] + Fe2+ [cytosol] + H+ [cytosol] + phosphate [cytosol]. iron (II) transport via ABC system, encoded by ERR1022301.contigs.RAST.CDS.2813 or ERR1022301.contigs.RAST.CDS.1660.
- ATP [cytosol] + Fe3+ [extracellular space] + H2O [cytosol] -> ADP [cytosol] + Fe3+ [cytosol] + H+ [cytosol] + phosphate [cytosol]. iron (III) transport via ABC system (EC 3.6.3.30), no gene assigned.
- Folate [extracellular space] + H+ [extracellular space] <-> Folate [cytosol] + H+ [cytosol]. Folate Transport via Proton Symport, no gene assigned.
- Formate [extracellular space] + H+ [extracellular space] <-> Formate [cytosol] + H+ [cytosol]. formate transport in via proton symport, encoded by ERR1022301.contigs.RAST.CDS.2853.
- D-Fructose [extracellular space] + Phosphoenolpyruvate [cytosol] -> D-Fructose 1-phosphate [cytosol] + Pyruvate [cytosol]. D-fructose transport via PEP:Pyr PTS, encoded by ERR1022301.contigs.RAST.CDS.1614 and ERR1022301.contigs.RAST.CDS.1616 and ERR1022301.contigs.RAST.CDS.1616 and ERR1022301.contigs.RAST.CDS.1616 and ERR1022301.contigs.RAST.CDS.1613.
- D-Fructose [extracellular space] <-> D-Fructose [cytosol]. Transport of D-Fructose via Uniport, no gene assigned.
- galactitol [extracellular space] + Phosphoenolpyruvate [cytosol] -> Galactitol 1-phosphate [cytosol] + Pyruvate [cytosol]. Galactitol transport via PEP:Pyr PTS, encoded by unknown gene and ERR1022301.contigs.RAST.CDS.1613 and unknown genes and ERR1022301.contigs.RAST.CDS.1614.
- ATP [cytosol] + D-Galactose [extracellular space] + H2O [cytosol] -> ADP [cytosol] + D-Galactose [cytosol] + H+ [cytosol] + phosphate [cytosol]. D-galactose transport via ABC system (EC 3.6.3.17), encoded by ERR1022301.contigs.RAST.CDS.2029 and ERR1022301.contigs.RAST.CDS.2023 and ERR1022301.contigs.RAST.CDS.2024.
- D-Glucosamine [extracellular space] + Phosphoenolpyruvate [cytosol] -> D-Glucosamine 6-phosphate [cytosol] + Pyruvate [cytosol]. D-glucosamine transport via PEP:Pyr PTS, encoded by ERR1022301.contigs.RAST.CDS.1613 and ERR1022301.contigs.RAST.CDS.1614.
- ATP [cytosol] + D-glucose [extracellular space] + H2O [cytosol] -> ADP [cytosol] + D-glucose [cytosol] + H+ [cytosol] + phosphate [cytosol]. D-glucose transport via ABC system (EC 3.6.3.17), encoded by (ERR1022301.contigs.RAST.CDS.927 and (ERR1022301.contigs.RAST.CDS.1812 or ERR1022301.contigs.RAST.CDS.402) and ERR1022301.contigs.RAST.CDS.1813) or (ERR1022301.contigs.RAST.CDS.2194 or ERR1022301.contigs.RAST.CDS.22).
- D-glucose [extracellular space] + Phosphoenolpyruvate [cytosol] -> D-Glucose 6-phosphate [cytosol] + Pyruvate [cytosol]. D-glucose transport via PEP:Pyr PTS, encoded by unknown gene and ERR1022301.contigs.RAST.CDS.1613 and unknown gene and ERR1022301.contigs.RAST.CDS.1614 and unknown gene.
- L-glutamate [extracellular space] + Sodium [extracellular space] <-> L-glutamate [cytosol] + Sodium [cytosol]. Na+/glutamate symport (reversible), encoded by ERR1022301.contigs.RAST.CDS.1666.
- ATP [cytosol] + Glycyl-L-asparagine [extracellular space] + H2O [cytosol] -> ADP [cytosol] + Glycyl-L-asparagine [cytosol] + H+ [cytosol] + phosphate [cytosol]. Glycyl-L-asparagine transport via ABC system, encoded by ERR1022301.contigs.RAST.CDS.560 or (ERR1022301.contigs.RAST.CDS.559 or ERR1022301.contigs.RAST.CDS.1913) or (ERR1022301.contigs.RAST.CDS.2040 or ERR1022301.contigs.RAST.CDS.556 or ERR1022301.contigs.RAST.CDS.2041).
- ATP [cytosol] + Glycyl-L-aspartate [extracellular space] + H2O [cytosol] -> ADP [cytosol] + Glycyl-L-aspartate [cytosol] + H+ [cytosol] + phosphate [cytosol]. Glycyl-L-aspartate transport via ABC system, encoded by ERR1022301.contigs.RAST.CDS.560 or (ERR1022301.contigs.RAST.CDS.559 or ERR1022301.contigs.RAST.CDS.1913) or (ERR1022301.contigs.RAST.CDS.2041 or ERR1022301.contigs.RAST.CDS.2040 or ERR1022301.contigs.RAST.CDS.556).
- ATP [cytosol] + Gly-Cys [extracellular space] + H2O [cytosol] -> ADP [cytosol] + Gly-Cys [cytosol] + H+ [cytosol] + phosphate [cytosol]. Gly-Cys ABC transporter, encoded by ERR1022301.contigs.RAST.CDS.560 or (ERR1022301.contigs.RAST.CDS.559 or ERR1022301.contigs.RAST.CDS.1913) or (ERR1022301.contigs.RAST.CDS.556 or ERR1022301.contigs.RAST.CDS.2040 or ERR1022301.contigs.RAST.CDS.2041).
- ATP [cytosol] + Glycyl-L-glutamine [extracellular space] + H2O [cytosol] -> ADP [cytosol] + Glycyl-L-glutamine [cytosol] + H+ [cytosol] + phosphate [cytosol]. Glycyl-L-glutamine transport via ABC system, encoded by ERR1022301.contigs.RAST.CDS.560 or (ERR1022301.contigs.RAST.CDS.559 or ERR1022301.contigs.RAST.CDS.1913) or (ERR1022301.contigs.RAST.CDS.556 or ERR1022301.contigs.RAST.CDS.2040 or ERR1022301.contigs.RAST.CDS.2041).
- ATP [cytosol] + Glycyl-L-glutamate [extracellular space] + H2O [cytosol] -> ADP [cytosol] + Glycyl-L-glutamate [cytosol] + H+ [cytosol] + phosphate [cytosol]. Glycyl-L-glutamate transport via ABC system, encoded by ERR1022301.contigs.RAST.CDS.560 or (ERR1022301.contigs.RAST.CDS.1913 or ERR1022301.contigs.RAST.CDS.559) or (ERR1022301.contigs.RAST.CDS.2040 or ERR1022301.contigs.RAST.CDS.556 or ERR1022301.contigs.RAST.CDS.2041).
- Glycylleucine [extracellular space] + H+ [extracellular space] -> Glycylleucine [cytosol] + H+ [cytosol]. Transport of Glycylleucine by the Apical Pept1 Amino Acid Transporters, encoded by ERR1022301.contigs.RAST.CDS.560 or (ERR1022301.contigs.RAST.CDS.559 or ERR1022301.contigs.RAST.CDS.1913) or (ERR1022301.contigs.RAST.CDS.2041 or ERR1022301.contigs.RAST.CDS.2040 or ERR1022301.contigs.RAST.CDS.556).
- ATP [cytosol] + Glycyl-L-methionine [extracellular space] + H2O [cytosol] -> ADP [cytosol] + Glycyl-L-methionine [cytosol] + H+ [cytosol] + phosphate [cytosol]. Glycyl-L-methionine transport via ABC system, encoded by ERR1022301.contigs.RAST.CDS.560 or (ERR1022301.contigs.RAST.CDS.1913 or ERR1022301.contigs.RAST.CDS.559) or (ERR1022301.contigs.RAST.CDS.2041 or ERR1022301.contigs.RAST.CDS.2040 or ERR1022301.contigs.RAST.CDS.556).
- ATP [cytosol] + Glycylphenylalanine [extracellular space] + H2O [cytosol] -> ADP [cytosol] + Glycylphenylalanine [cytosol] + H+ [cytosol] + phosphate [cytosol]. Glycyl-L-phenylalanine transport via ABC system, encoded by ERR1022301.contigs.RAST.CDS.560 or (ERR1022301.contigs.RAST.CDS.559 or ERR1022301.contigs.RAST.CDS.1913) or (ERR1022301.contigs.RAST.CDS.2040 or ERR1022301.contigs.RAST.CDS.556 or ERR1022301.contigs.RAST.CDS.2041).
- ATP [cytosol] + Glycylproline [extracellular space] + H2O [cytosol] -> ADP [cytosol] + Glycylproline [cytosol] + H+ [cytosol] + phosphate [cytosol]. Glycyl-L-proline transport via ABC system, encoded by ERR1022301.contigs.RAST.CDS.560 or (ERR1022301.contigs.RAST.CDS.1913 or ERR1022301.contigs.RAST.CDS.559) or (ERR1022301.contigs.RAST.CDS.2041 or ERR1022301.contigs.RAST.CDS.2040 or ERR1022301.contigs.RAST.CDS.556).
- ATP [cytosol] + Glycyl-L-tyrosine [extracellular space] + H2O [cytosol] -> ADP [cytosol] + Glycyl-L-tyrosine [cytosol] + H+ [cytosol] + phosphate [cytosol]. Glycyl-L-tyrosine transport via ABC system, encoded by ERR1022301.contigs.RAST.CDS.560 or (ERR1022301.contigs.RAST.CDS.559 or ERR1022301.contigs.RAST.CDS.1913) or (ERR1022301.contigs.RAST.CDS.2041 or ERR1022301.contigs.RAST.CDS.556 or ERR1022301.contigs.RAST.CDS.2040).
- H2O [extracellular space] <-> H2O [cytosol]. H2O Transport via Diffusion, no gene assigned.
- Hydrogen [cytosol] <-> Hydrogen [extracellular space]. hydrogen transport, no gene assigned.
- ATP [cytosol] + H2O [cytosol] + Protoheme [extracellular space] -> ADP [cytosol] + H+ [cytosol] + Protoheme [cytosol] + phosphate [cytosol]. Heme transport via ABC system (EC 3.6.3.41), no gene assigned.
- ATP [cytosol] + H2O [cytosol] + Hg2+ [cytosol] -> ADP [cytosol] + H+ [cytosol] + Hg2+ [extracellular space] + phosphate [cytosol]. Mercury (Hg+2) ABC transporter, encoded by ERR1022301.contigs.RAST.CDS.1183 or ERR1022301.contigs.RAST.CDS.2582 or ERR1022301.contigs.RAST.CDS.1829.
- Hypoxanthine [extracellular space] <-> Hypoxanthine [cytosol]. Hypoxanthine Transport, encoded by ERR1022301.contigs.RAST.CDS.1354.
- H+ [extracellular space] + L-isoleucine [extracellular space] <-> H+ [cytosol] + L-isoleucine [cytosol]. L-isoleucine reversible transport via proton symport, encoded by ERR1022301.contigs.RAST.CDS.1698 or ERR1022301.contigs.RAST.CDS.1699.
- ATP [cytosol] + H2O [cytosol] + Lactose [extracellular space] -> ADP [cytosol] + H+ [cytosol] + Lactose [cytosol] + phosphate [cytosol]. lactose transport via ABC system (import), no gene assigned.
- H+ [extracellular space] + L-leucine [extracellular space] <-> H+ [cytosol] + L-leucine [cytosol]. L-leucine reversible transport via proton symport, encoded by ERR1022301.contigs.RAST.CDS.1698 or ERR1022301.contigs.RAST.CDS.1699.
- ATP [cytosol] + H2O [cytosol] + Maltohexaose [extracellular space] -> ADP [cytosol] + H+ [cytosol] + Maltohexaose [cytosol] + phosphate [cytosol]. maltohexaose transport via ABC system, encoded by (ERR1022301.contigs.RAST.CDS.767 or ERR1022301.contigs.RAST.CDS.984) or (ERR1022301.contigs.RAST.CDS.766 or ERR1022301.contigs.RAST.CDS.985) or (ERR1022301.contigs.RAST.CDS.768 or ERR1022301.contigs.RAST.CDS.983).
- ATP [cytosol] + H2O [cytosol] + maltotriose [extracellular space] -> ADP [cytosol] + H+ [cytosol] + maltotriose [cytosol] + phosphate [cytosol]. Maltotriose transport via ABC system (EC 3.6.3), encoded by (ERR1022301.contigs.RAST.CDS.985 or ERR1022301.contigs.RAST.CDS.766) and (ERR1022301.contigs.RAST.CDS.984 or ERR1022301.contigs.RAST.CDS.767) and unknown gene and (ERR1022301.contigs.RAST.CDS.768 or ERR1022301.contigs.RAST.CDS.983).
- ATP [cytosol] + H2O [cytosol] + Maltose [extracellular space] -> ADP [cytosol] + H+ [cytosol] + Maltose [cytosol] + phosphate [cytosol]. maltose transport via ABC system (EC 3.6.3.19), encoded by ((ERR1022301.contigs.RAST.CDS.1812 or ERR1022301.contigs.RAST.CDS.402) and ERR1022301.contigs.RAST.CDS.1813 and ERR1022301.contigs.RAST.CDS.927) or (ERR1022301.contigs.RAST.CDS.22 or ERR1022301.contigs.RAST.CDS.2194) or ((ERR1022301.contigs.RAST.CDS.767 or ERR1022301.contigs.RAST.CDS.984) and (ERR1022301.contigs.RAST.CDS.766 or ERR1022301.contigs.RAST.CDS.985) and (ERR1022301.contigs.RAST.CDS.983 or ERR1022301.contigs.RAST.CDS.768)).
- Maltose [extracellular space] + Phosphoenolpyruvate [cytosol] -> Maltose 6-phosphate [cytosol] + Pyruvate [cytosol]. maltose transport via PEP:Pyr PTS, encoded by unknown genes and ERR1022301.contigs.RAST.CDS.1614 and ERR1022301.contigs.RAST.CDS.1613.
- ATP [cytosol] + H2O [cytosol] + mannotriose (beta-1,4) [extracellular space] -> ADP [cytosol] + H+ [cytosol] + mannotriose (beta-1,4) [cytosol] + phosphate [cytosol]. mannotriose transport via ABC transporter, no gene assigned.
- ATP [cytosol] + H2O [cytosol] + D-Mannose [extracellular space] -> ADP [cytosol] + H+ [cytosol] + D-Mannose [cytosol] + phosphate [cytosol]. mannose transport via ABC transporter, no gene assigned.
- D-Mannose [extracellular space] + Phosphoenolpyruvate [cytosol] -> D-Mannose 6-phosphate [cytosol] + Pyruvate [cytosol]. D-mannose transport via PEP:Pyr PTS, encoded by ERR1022301.contigs.RAST.CDS.1614 and ERR1022301.contigs.RAST.CDS.1613 and unknown genes.
- H+ [extracellular space] + Melibiose [extracellular space] <-> H+ [cytosol] + Melibiose [cytosol]. Melibiose transport in via symport, reversible, encoded by ERR1022301.contigs.RAST.CDS.228 or ERR1022301.contigs.RAST.CDS.229.
- ATP [cytosol] + H2O [cytosol] + L-methionyl-L-alanine [extracellular space] -> ADP [cytosol] + H+ [cytosol] + L-methionyl-L-alanine [cytosol] + phosphate [cytosol]. L-methionyl-L-alanine transport via ABC system, encoded by ERR1022301.contigs.RAST.CDS.560 or (ERR1022301.contigs.RAST.CDS.1913 or ERR1022301.contigs.RAST.CDS.559) or (ERR1022301.contigs.RAST.CDS.556 or ERR1022301.contigs.RAST.CDS.2040 or ERR1022301.contigs.RAST.CDS.2041).
- H+ [extracellular space] + L-methionine [extracellular space] <-> H+ [cytosol] + L-methionine [cytosol]. L-methionine reversible transport via proton symport, no gene assigned.
- Menaquinone 7 [extracellular space] -> Menaquinone 7 [cytosol]. Menaquinone secretion (menaquinone 7), no gene assigned.
- D-Mannitol [extracellular space] + Phosphoenolpyruvate [cytosol] -> D-Mannitol 1-phosphate [cytosol] + Pyruvate [cytosol]. mannitol transport via PEP:Pyr PTS, encoded by ERR1022301.contigs.RAST.CDS.1613 and unknown genes and ERR1022301.contigs.RAST.CDS.1614.
- H+ [extracellular space] + Mn2+ [extracellular space] -> H+ [cytosol] + Mn2+ [cytosol]. manganese transport in via proton symport, no gene assigned.
- H+ [extracellular space] + Sodium [cytosol] <-> H+ [cytosol] + Sodium [extracellular space]. Sodium Proton Antiporter (H:Na Is 1:1), encoded by ERR1022301.contigs.RAST.CDS.2718 or (unknown gene and ERR1022301.contigs.RAST.CDS.2718).
- Ammonium [extracellular space] <-> Ammonium [cytosol]. Transport of Ammonium ion (EC 3.2.1.18), no gene assigned.
- NMN [extracellular space] -> NMN [cytosol]. NMN permease, encoded by ERR1022301.contigs.RAST.CDS.1853.
- O2 [extracellular space] -> O2 [cytosol]. O2 transport in via diffusion, no gene assigned.
- H+ [extracellular space] + octadecanoate (n-C18:0) [extracellular space] -> H+ [cytosol] + octadecanoate (n-C18:0) [cytosol]. Octadecanoate transport via proton symport, no gene assigned.
- ATP [cytosol] + H2O [cytosol] + Lead [cytosol] -> ADP [cytosol] + H+ [cytosol] + Lead [extracellular space] + phosphate [cytosol]. Lead (Pb+2) ABC transporter, encoded by ERR1022301.contigs.RAST.CDS.1183 or ERR1022301.contigs.RAST.CDS.2582 or ERR1022301.contigs.RAST.CDS.1829.
- H+ [extracellular space] + L-phenylalanine [extracellular space] <-> H+ [cytosol] + L-phenylalanine [cytosol]. L-phenylalanine reversible transport via proton symport, no gene assigned.
- ATP [cytosol] + H2O [cytosol] + phosphate [extracellular space] -> ADP [cytosol] + H+ [cytosol] + 2 phosphate [cytosol]. phosphate transport via ABC system (EC 3.6.3.27), encoded by (ERR1022301.contigs.RAST.CDS.1745 or ERR1022301.contigs.RAST.CDS.1752) and ERR1022301.contigs.RAST.CDS.1754 and ERR1022301.contigs.RAST.CDS.1753 and ERR1022301.contigs.RAST.CDS.1755.
- H+ [extracellular space] + phosphate [extracellular space] -> H+ [cytosol] + phosphate [cytosol]. PIt6b irreversible, encoded by ERR1022301.contigs.RAST.CDS.485.
- 3 Sodium [extracellular space] + phosphate [extracellular space] -> 3 Sodium [cytosol] + phosphate [cytosol]. PIt7ir, encoded by ERR1022301.contigs.RAST.CDS.1758 or ERR1022301.contigs.RAST.CDS.2449 or ERR1022301.contigs.RAST.CDS.1744.
- Sodium [extracellular space] + (R)-Pantothenate [extracellular space] -> Sodium [cytosol] + (R)-Pantothenate [cytosol]. Pantothenate sodium symporter, encoded by ERR1022301.contigs.RAST.CDS.2357.
- H+ [cytosol] + Propionate [cytosol] <-> H+ [extracellular space] + Propionate [extracellular space]. Propionate transport via proton symport reversible, no gene assigned.
- Diphosphate [cytosol] -> Diphosphate [extracellular space]. Diphosphate exporter, encoded by ERR1022301.contigs.RAST.CDS.485.
- Sodium [extracellular space] + L-proline [extracellular space] <-> Sodium [cytosol] + L-proline [cytosol]. proline transporter, encoded by ERR1022301.contigs.RAST.CDS.2672 or ERR1022301.contigs.RAST.CDS.2423.
- ATP [cytosol] + H2O [cytosol] + Putrescine [extracellular space] -> ADP [cytosol] + H+ [cytosol] + phosphate [cytosol] + Putrescine [cytosol]. Putrescine-ABC transport (EC 3.6.3.31), encoded by unknown gene and (ERR1022301.contigs.RAST.CDS.195 or ERR1022301.contigs.RAST.CDS.2200) and (ERR1022301.contigs.RAST.CDS.2202 or ERR1022301.contigs.RAST.CDS.191 or ERR1022301.contigs.RAST.CDS.193) and (ERR1022301.contigs.RAST.CDS.194 or ERR1022301.contigs.RAST.CDS.2201) and unknown gene and (ERR1022301.contigs.RAST.CDS.191 or ERR1022301.contigs.RAST.CDS.2203) and unknown gene.
- ATP [cytosol] + H2O [cytosol] + Raffinose [extracellular space] -> ADP [cytosol] + H+ [cytosol] + phosphate [cytosol] + Raffinose [cytosol]. raffinose transport via ABC system (import), no gene assigned.
- Phosphoenolpyruvate [cytosol] + Salicin [extracellular space] -> Pyruvate [cytosol] + Salicin 6-phosphate [cytosol]. salicin transport via PEP:Pyr PTS, encoded by ERR1022301.contigs.RAST.CDS.1613 and unknown genes and ERR1022301.contigs.RAST.CDS.1614.
- Phosphoenolpyruvate [cytosol] + D-glucitol [extracellular space] -> Pyruvate [cytosol] + D-Sorbitol 6-phosphate [cytosol]. D sorbitol transport via PEPPyr PTS, encoded by unknown gene and ERR1022301.contigs.RAST.CDS.1614 and ERR1022301.contigs.RAST.CDS.1613 and unknown genes.
- H+ [extracellular space] + sulfate [extracellular space] <-> H+ [cytosol] + sulfate [cytosol]. sulfate transport in via proton symport, encoded by ERR1022301.contigs.RAST.CDS.1314.
- ATP [cytosol] + H2O [cytosol] + Spermidine [extracellular space] -> ADP [cytosol] + H+ [cytosol] + phosphate [cytosol] + Spermidine [cytosol]. spermidine transport via ABC system (EC 3.6.3.31), encoded by (ERR1022301.contigs.RAST.CDS.194 or ERR1022301.contigs.RAST.CDS.2201) and (ERR1022301.contigs.RAST.CDS.195 or ERR1022301.contigs.RAST.CDS.2200) and (ERR1022301.contigs.RAST.CDS.2202 or ERR1022301.contigs.RAST.CDS.193 or ERR1022301.contigs.RAST.CDS.191) and unknown genes and (ERR1022301.contigs.RAST.CDS.2203 or ERR1022301.contigs.RAST.CDS.191) and unknown gene.
- ATP [cytosol] + H2O [cytosol] + Stachyose [extracellular space] -> ADP [cytosol] + H+ [cytosol] + phosphate [cytosol] + Stachyose [cytosol]. stachyose transport via ABC system (import), no gene assigned.
- Succinate [cytosol] <-> Succinate [extracellular space]. Succinate transport via diffusion, no gene assigned.
- Phosphoenolpyruvate [cytosol] + Sucrose [extracellular space] -> Pyruvate [cytosol] + Sucrose 6-phosphate [cytosol]. sucrose transport via PEP:Pyr PTS (EC 2.7.1.69), encoded by ERR1022301.contigs.RAST.CDS.1613 and unknown genes and ERR1022301.contigs.RAST.CDS.1614.
- ATP [cytosol] + H2O [cytosol] + sulfate [extracellular space] -> ADP [cytosol] + H+ [cytosol] + phosphate [cytosol] + sulfate [cytosol]. sulfate transport via ABC system (EC 3.6.3.25), encoded by (ERR1022301.contigs.RAST.CDS.1916 or ERR1022301.contigs.RAST.CDS.894) and (ERR1022301.contigs.RAST.CDS.1917 or ERR1022301.contigs.RAST.CDS.895) and (ERR1022301.contigs.RAST.CDS.893 or ERR1022301.contigs.RAST.CDS.1915) and (ERR1022301.contigs.RAST.CDS.1914 or ERR1022301.contigs.RAST.CDS.892).
- H+ [extracellular space] + L-threonine [extracellular space] <-> H+ [cytosol] + L-threonine [cytosol]. L-threonine reversible transport via proton symport, no gene assigned.
- Phosphoenolpyruvate [cytosol] + Trehalose [extracellular space] -> Pyruvate [cytosol] + alpha,alpha-Trehalose 6-phosphate [cytosol]. trehalose transport via PEP:Pyr PTS (EC 2.7.1.69), encoded by unknown gene and ERR1022301.contigs.RAST.CDS.1614 and unknown gene and ERR1022301.contigs.RAST.CDS.1613.
- ATP [cytosol] + H2O [cytosol] + thiosulfate(2-) [extracellular space] -> ADP [cytosol] + H+ [cytosol] + phosphate [cytosol] + thiosulfate(2-) [cytosol]. thiosulfate transport via ABC system (EC 3.6.3.25), encoded by (ERR1022301.contigs.RAST.CDS.1914 or ERR1022301.contigs.RAST.CDS.892) or (ERR1022301.contigs.RAST.CDS.1917 or ERR1022301.contigs.RAST.CDS.895).
- H+ [extracellular space] + L-tyrosine [extracellular space] <-> H+ [cytosol] + L-tyrosine [cytosol]. L-tyrosine reversible transport via proton symport, no gene assigned.
- H+ [extracellular space] + uracil [extracellular space] -> H+ [cytosol] + uracil [cytosol]. uracil transport in via proton symport, encoded by ERR1022301.contigs.RAST.CDS.1188.
- H+ [extracellular space] + L-valine [extracellular space] <-> H+ [cytosol] + L-valine [cytosol]. L-valine reversible transport via proton symport, encoded by ERR1022301.contigs.RAST.CDS.1698 or ERR1022301.contigs.RAST.CDS.1699.
- H+ [extracellular space] + Xanthine [extracellular space] -> H+ [cytosol] + Xanthine [cytosol]. xanthine transport in via proton symport, encoded by ERR1022301.contigs.RAST.CDS.323 or ERR1022301.contigs.RAST.CDS.322 or ERR1022301.contigs.RAST.CDS.208.
- aldehydo-D-xylose [extracellular space] <-> aldehydo-D-xylose [cytosol]. D-Xylose Reversible Transport, encoded by ERR1022301.contigs.RAST.CDS.883 or ERR1022301.contigs.RAST.CDS.882.
- ATP [cytosol] + H2O [cytosol] + Zinc [extracellular space] -> ADP [cytosol] + H+ [cytosol] + phosphate [cytosol] + Zinc [cytosol]. zinc transport via ABC system (EC 3.6.3.5), encoded by ERR1022301.contigs.RAST.CDS.391 and ERR1022301.contigs.RAST.CDS.390 and ERR1022301.contigs.RAST.CDS.389.
- Chloride [extracellular space] <-> Chloride [cytosol]. Major Facilitator(MFS) TCDB:2.A.1.14.6, encoded by ERR1022301.contigs.RAST.CDS.1251.
- ATP [cytosol] + Cu2+ [extracellular space] + H2O [cytosol] -> ADP [cytosol] + Cu2+ [cytosol] + H+ [cytosol] + phosphate [cytosol]. Copper transport via ABC system (EC 3.6.3.4), encoded by ERR1022301.contigs.RAST.CDS.2582 or ERR1022301.contigs.RAST.CDS.1829 or ERR1022301.contigs.RAST.CDS.1183.
- ATP [cytosol] + Cu2+ [cytosol] + H2O [cytosol] -> ADP [cytosol] + Cu2+ [extracellular space] + H+ [cytosol] + phosphate [cytosol]. Copper export via ATPase (EC 3.6.3, 3.6.3.4), encoded by ERR1022301.contigs.RAST.CDS.1829 or ERR1022301.contigs.RAST.CDS.2582 or ERR1022301.contigs.RAST.CDS.1183.
- potassium [extracellular space] <-> potassium [cytosol]. potassium transport via uniport reversible (facilitated diffusion), no gene assigned.
- H+ [extracellular space] + potassium [cytosol] -> H+ [cytosol] + potassium [extracellular space]. potassium proton antiporter irreversible, encoded by ERR1022301.contigs.RAST.CDS.498 or ERR1022301.contigs.RAST.CDS.1653 or (ERR1022301.contigs.RAST.CDS.1654 or ERR1022301.contigs.RAST.CDS.497).
- ATP [cytosol] + H2O [cytosol] + magnesium [extracellular space] -> ADP [cytosol] + H+ [cytosol] + magnesium [cytosol] + phosphate [cytosol]. magnesium transport via ABC system (EC 3.6.3.2), no gene assigned.
- magnesium [cytosol] <-> magnesium [extracellular space]. magnesium transport in/out via permease (no H+), encoded by ERR1022301.contigs.RAST.CDS.2671.
- ATP [cytosol] + H2O [cytosol] + D-ribose [cytosol] -> ADP [cytosol] + H+ [cytosol] + phosphate [cytosol] + D-ribose [extracellular space]. D-ribose transport out via ABC system, encoded by ERR1022301.contigs.RAST.CDS.332 and unknown gene and ERR1022301.contigs.RAST.CDS.333 and unknown gene.
- ATP [cytosol] + H2O [cytosol] + D-ribose [extracellular space] -> ADP [cytosol] + H+ [cytosol] + phosphate [cytosol] + D-ribose [cytosol]. D-ribose transport via ABC system (EC 3.6.3.17), encoded by ERR1022301.contigs.RAST.CDS.332 and ERR1022301.contigs.RAST.CDS.333 and unknown genes.